MapMan bin: Carbohydrate metabolism > oligosaccharide metabolism > galactinol synthase
Species: Helianthus annuus
Database: MapMan bin assignment (PLAZA 5.0)
Identifier: 3.4.1
Parent bin: Carbohydrate metabolism > oligosaccharide metabolism

Genes assigned to this bin (5):
HanXRQChr08g0217911, HanXRQChr08g0218161, HanXRQChr08g0218171, HanXRQChr10g0284881, HanXRQChr12g0368461
